Biosynthesis of various plant secondary metabolites - Vibrio ruber
KEGG pathway vru00999
Organism: Vibrio ruber (Prokaryotes > Bacteria > other Gammaproteobacteria > Vibrio)
The steps and any description are KEGG's general ones. This genome's genes are matched to them by orthology.
Class: Metabolism > Biosynthesis of other secondary metabolites

[Reactions]
- L-Methionine => S-Adenosyl-L-methionine. Orthophosphate + Diphosphate + S-Adenosyl-L-methionine <=> ATP + L-Methionine + H2O (R00177, EC 2.5.1.6). Catalysed by S-adenosylmethionine synthetase: metK (RND59_08835).
- cis-beta-D-Glucosyl-2-hydroxycinnamate => cis-2-Hydroxycinnamate. cis-beta-D-Glucosyl-2-hydroxycinnamate + H2O <=> cis-2-Hydroxycinnamate + D-Glucose (R04998, EC 3.2.1.21). Catalysed by beta-glucosidase: RND59_16615, RND59_19280; beta-glucosidase: RND59_16040.
- 3-Dehydroshikimate => 3,5-Dehydroshikimate. 3-Dehydroshikimate + NADP+ <=> 3,5-Dehydroshikimate + NADPH + H+ (R12885, EC 1.1.1.25). Catalysed by shikimate dehydrogenase: aroE (RND59_05905).
